Organism: Falsiruegeria litorea R37. Proteins placed by automatic annotation (unreviewed entries).

Other members. Genes: uao (TRL7639_02808, A0A1Y5T169)

Pathway: urate degradation (purine metabolism) in Falsiruegeria litorea R37.
